Organism: Paenacidovorax caeni. Proteins placed by automatic annotation (unreviewed entries).

Sub-pathway: lipid IV(A) from (3R)-3-hydroxytetradecanoyl-[acyl-carrier-protein] and UDP-N-acetyl-alpha-D-glucosamine
Step 1 of 6: acyl-[acyl-carrier-protein]--UDP-N-acetylglucosamine O-acyltransferase (EC 2.3.1.129). Genes: lpxA (SAMN04489707_101256, A0A1I7HTD5)
  a (3R)-hydroxyacyl-[ACP] + UDP-N-acetyl-alpha-D-glucosamine = a UDP-3-O-[(3R)-3-hydroxyacyl]-N-acetyl-alpha-D-glucosamine + holo-[ACP] [RHEA:67812]
Step 2 of 6: UDP-3-O-acyl-N-acetylglucosamine deacetylase (EC 3.5.1.108). Genes: lpxC (SAMN04489707_1001239, A0A1I7F852)
  a UDP-3-O-[(3R)-3-hydroxyacyl]-N-acetyl-alpha-D-glucosamine + H2O = a UDP-3-O-[(3R)-3-hydroxyacyl]-alpha-D-glucosamine + acetate [RHEA:67816]
Step 4 of 6: UDP-2,3-diacylglucosamine diphosphatase (EC 3.6.1.54). Genes: lpxH (SAMN04489707_100713, A0A1I7GU32)
  UDP-2-N,3-O-bis[(3R)-3-hydroxytetradecanoyl]-alpha-D-glucosamine + H2O = 2-N,3-O-bis[(3R)-3-hydroxytetradecanoyl]-alpha-D-glucosaminyl 1-phosphate + UMP + 2 H(+) [RHEA:25213]
Step 6 of 6: tetraacyldisaccharide 4'-kinase (EC 2.7.1.130). Genes: lpxK (SAMN04489707_100897, A0A1I7H546)
  a lipid A disaccharide + ATP = a lipid IVA + ADP + H(+) [RHEA:67840]

Pathway: lipid IV(A) biosynthesis (glycolipid biosynthesis) in Paenacidovorax caeni.
